One subsystem of SRR22360817_bin.21 (ParkinsonLab/Chicken_microbiome), a genome-scale metabolic model of Candidatus Gallimonas intestinavium: 4 reactions and 1 gene.

1. L-Glutamine amidohydrolase, EC 6.3.5.5, 2.7.2.9
   H2O + L-Glutamine -> NH3 + L-Glutamate  (cytosol)

2. hydrogen-carbonate:L-glutamine amido-ligase (ADP-forming, carbamate-phosphorylating), EC 6.3.5.5, 2.7.2.9
   H2O + 2 ATP + L-Glutamine + H2CO3 -> 2 H+ + 2 ADP + Phosphate + L-Glutamate + Carbamoylphosphate  (cytosol)

3. orotidine-5'-phosphate carboxy-lyase (UMP-forming), EC 4.1.1.23
   H+ + Orotidylic acid -> CO2 + UMP  (cytosol)
   Genes: k141_77974_5757_4867

4. rxn07456, EC 6.3.5.5, 2.7.2.9
   2 ATP + NH3 + H2CO3 -> 2 H+ + 2 ADP + Phosphate + Carbamoylphosphate  (cytosol)

Subsystem: UMP biosynthesis II